16S rRNA modification in Thermobispora bispora DSM 43833

Genome GCF_000092645.1 (Actinomycetota); 11 of 16 orthologous groups present.

- RsmA, 16S rRNA A1518 and A1519 N6-dimethyltransferase RsmA/KsgA/DIM1 (COG0030; EC 2.1.1.182): TBIS_RS02660 (WP_041431126.1, 243 aa), TBIS_RS15740 (WP_013133393.1, 288 aa), TBIS_RS17400 (WP_013133711.1, 278 aa)
- RsmB, 16S rRNA C967 or C1407 C5-methylase, RsmB/RsmF family (COG0144; EC 2.1.1.176): TBIS_RS06855 (WP_013131620.1, 465 aa)
- RsmC, 16S rRNA G1207 or 23S rRNA G1835 methylase RsmC/RlmG (COG2813; EC 2.1.1.172;EC 2.1.1.174): TBIS_RS08930 (WP_013132043.1, 203 aa)
- RsmD, 16S rRNA G966 N2-methylase RsmD (COG0742; EC 2.1.1.171): TBIS_RS13785 (WP_013133016.1, 189 aa)
- RsmE, 16S rRNA U1498 N3-methylase RsmE (COG1385; EC 2.1.1.193): TBIS_RS05765 (WP_013131407.1, 246 aa)
- RsmG, 16S rRNA G527 N7-methylase RsmG (COG0357; EC 2.1.1.170): TBIS_RS17900 (WP_013133809.1, 226 aa)
- RmsH, 16S rRNA C1402 N4-methylase RsmH (COG0275; EC 2.1.1.199): TBIS_RS07005 (WP_013131650.1, 327 aa)
- RsmI, 16S rRNA C1402 (ribose-2'-O) methylase RsmI (COG0313; EC 2.1.1.198): TBIS_RS15780 (WP_013133401.1, 274 aa)
- RimM, 16S rRNA maturation factor RimM (COG0806): TBIS_RS04900 (WP_013131237.1, 171 aa)
- RsuA, 16S rRNA U516 or 23S rRNA U2605 pseudouridylate synthase RsuA (COG1187; EC 5.4.99.19): TBIS_RS07450 (WP_013131743.1, 426 aa)
- YbeY, 16S rRNA maturation RNase YbeY (COG0319): TBIS_RS05790 (WP_013131412.1, 156 aa)
Not found in this genome: IMP4 (COG2136), Nop10 (COG2260), Tsr3 (COG2042), GAR1 (COG3277), RlmE (COG0293)
